Glycine biosynthesis in Acidithrix ferrooxidans

Class: Amino-acid biosynthesis. Proteins placed by automatic annotation (unreviewed entries).

Sub-pathway: glycine from L-serine
Step 1 of 1: glycine hydroxymethyltransferase (EC 2.1.2.1). Genes: glyA (AXFE_18920, A0A0D8HHC6)
  (6R)-5,10-methylene-5,6,7,8-tetrahydrofolate + glycine + H2O = (6S)-5,6,7,8-tetrahydrofolate + L-serine [RHEA:15481]
